Organism: Musa acuminata
Source: MapMan bin assignment (PLAZA 5.0)

Genes assigned to this bin (1):
- Ma05_g23470

MapMan bin: Vesicle trafficking > post-Golgi trafficking > clathrin coated vesicle (CCV) machinery > AP-3 cargo adaptor complex > medium subunit mu (AP3M)
Identifier: 22.3.1.4.3
Parent bin: Vesicle trafficking > post-Golgi trafficking > clathrin coated vesicle (CCV) machinery > AP-3 cargo adaptor complex
